536633.7 (emmamglass/ProbioticsAndWomensHealth): Fructose and mannose metabolism
Organism: Blautia glucerasea
19 reactions and 41 genes.
The model file names no subsystems; reactions are grouped by the subsystem or pathway that their identifiers have in BiGG, VMH, KEGG or MetaCyc, so a group may be only a fragment of its pathway.
Identifiers like ful:C4N20_04100 are KEGG genes, often of other species, which seem to stand in for this genome's matching genes.

- D-Mannose1-phosphate + GTP → GDP-mannose + PPi in the cytosol. Mannose-1-Phosphate Guanylyltransferase (EC 2.7.7.13), encoded by ful:C4N20_04100 or rum:CK1_06230 or ipo:Ilyop_0412.
- D-Mannitol + Protein N-pros-phosphohistidine ⇌ Protein histidine + 1-O-phosphonato-D-mannitol in the cytosol. Protein-N(pai)-phosphohistidine:sugar N(pai)-phosphotransferase (EC 2.7.1.69), encoded by dat:HRM2_08670.
- beta-D-Mannose + Protein N-pros-phosphohistidine ⇌ D-mannose-6-phosphate + Protein histidine in the cytosol. Protein-N(pai)-phosphohistidine:sugar N(pai)-phosphotransferase (EC 2.7.1.69), encoded by lzh:D1B17_12095.
- D-mannose-6-phosphate ⇌ 6-O-phosphonato-beta-D-fructofuranose in the cytosol. D-mannose-6-phosphate aldose-ketose-isomerase (EC 5.3.1.8), encoded by ipo:Ilyop_0412 or abam:B1s21122_02915.
- D-Fructose + ATP ⇌ ADP + H+ + 6-O-phosphonato-beta-D-fructofuranose in the cytosol. ATP:D-fructose 6-phosphotransferase (EC 2.7.1.1, 2.7.1.4), encoded by cthm:CFE_0367 or rum:CK1_23460 or obj:EIO64_01185 or rob:CK5_23610.
- PPi + 6-O-phosphonato-beta-D-fructofuranose ⇌ 1,6-di-O-phosphonato-beta-D-fructofuranose + Phosphate + H+ in the cytosol. Diphosphate:Beta-D-Fructose-6-Phosphate 1-Phosphotransferase (EC 2.7.1.90), encoded by bpro:PMF13cell1_03252 or clo:HMPREF0868_0847 or bpro:PMF13cell1_04818 or rob:CK5_02560.
- Allulose 6-phosphate ⇌ 6-O-phosphonato-beta-D-fructofuranose in the cytosol. D-allulose-6-phosphate 3-epimerase (EC 5.1.3.-), encoded by ciu:G4D55_19170.
- L-Fucose ⇌ L-Fuculose in the cytosol. L-Fucose Aldose-Ketose-Isomerase (EC 5.3.1.25, 5.3.1.3), encoded by rum:CK1_20510.
- alpha-L-Rhamnose ⇌ L-Rhamnulose in the cytosol. L-Rhamnose ketol-isomerase (EC 5.3.1.14), encoded by cale:FDN13_09630 or rto:RTO_09300.
- ATP + L-Rhamnulose ⇌ L-Rhamnulose 1-phosphate + ADP + H+ in the cytosol. ATP:L-rhamnulose 1-phosphotransferase (EC 2.7.1.5), encoded by psub:Pelsub_P0970 or blab:EYS05_02230 or rto:RTO_10560 or cale:FDN13_09625.
- L-Rhamnulose 1-phosphate ⇌ Glycerone-phosphate + L-Lactaldehyde in the cytosol. L-Rhamnulose-1-phosphate lactaldehyde-lyase (EC 4.1.2.19), encoded by bpro:PMF13cell1_02020.
- D-fructose-1-phosphate ⇌ D-Glyceraldehyde + Glycerone-phosphate in the cytosol. D-Fructose 1-phosphate D-glyceraldehyde-3-phosphate-lyase (EC 4.1.2.13), encoded by shj:SHELI_v1c04920 or scc:Spico_0925 or cthm:CFE_0317 or rob:CK5_21960.
- L-Fuculose1-phosphate ⇌ L-Lactaldehyde + Glycerone-phosphate in the cytosol. L-Fuculose-1-Phosphate Lactaldehyde-Lyase (EC 4.1.2.17), encoded by rpne:NCTC8284_00979 or cmiu:B1H56_03110 or rob:CK5_18230.
- ATP + D-Glyceraldehyde ⇌ ADP + H+ + Glyceraldehyde3-phosphate in the cytosol. ATP:D-glyceraldehyde 3-phosphotransferase (EC 2.7.1.28), encoded by cdy:F3K33_19840.
- Sorbitol + NAD ⇌ NADH + H+ + D-Fructose in the cytosol. D-Glucitol:NAD+ 2-oxidoreductase (EC 1.1.1.124, 1.1.1.138, 1.1.1.14), encoded by ruk:A4V00_04275 or amic:Ami3637_11730 or rob:CK5_18250.
- D-Allose + ATP ⇌ D-Allose 6-phosphate + ADP + H+ in the cytosol. ATP:D-allose 6-phosphotransferase (EC 2.7.1.55), encoded by str:Sterm_3045.
- D-Allose 6-phosphate ⇌ Allulose 6-phosphate in the cytosol. D-Allose-6-Phosphate Aldose-Ketose-Isomerase (EC 5.3.1.-), encoded by trm:JO41_09320 or ruj:E5Z56_09590 or pcay:FRD00_24375 or taz:TREAZ_2070.
- L-Rhamnonate → 2-Dehydro-3-deoxy-L-rhamnonate + H2O in the cytosol. L-Rhamnonate hydro-lyase (EC 4.2.1.90), encoded by psab:PSAB_20225.
- ATP + D-fructose-1-phosphate ⇌ ADP + H+ + D-fructose-1,6-bisphosphate in the cytosol. Fructose-1-Phosphate Kinase (EC 2.7.1.56), encoded by cmiu:B1H56_03105.

Genes: ful:C4N20_04100, rum:CK1_06230, ipo:Ilyop_0412, dat:HRM2_08670, cthm:CFE_0367, rum:CK1_23460, obj:EIO64_01185, rob:CK5_23610, bpro:PMF13cell1_03252, clo:HMPREF0868_0847, bpro:PMF13cell1_04818, rob:CK5_02560, rum:CK1_20510, lzh:D1B17_12095, cale:FDN13_09630, rto:RTO_09300, psub:Pelsub_P0970, blab:EYS05_02230, rto:RTO_10560, cale:FDN13_09625, shj:SHELI_v1c04920, scc:Spico_0925, cthm:CFE_0317, rob:CK5_21960, rpne:NCTC8284_00979, cmiu:B1H56_03110, rob:CK5_18230, bpro:PMF13cell1_02020, ciu:G4D55_19170, trm:JO41_09320, ruj:E5Z56_09590, pcay:FRD00_24375, taz:TREAZ_2070, ruk:A4V00_04275, amic:Ami3637_11730, rob:CK5_18250, str:Sterm_3045, psab:PSAB_20225, cdy:F3K33_19840, abam:B1s21122_02915, cmiu:B1H56_03105